L-methionine biosynthesis via de novo pathway in Nadsonia fulvescens var. elongata DSM 6958

Class: Amino-acid biosynthesis. Proteins placed by automatic annotation (unreviewed entries).

Sub-pathway: L-homoserine from L-aspartate
Step 2 of 3: aspartate-semialdehyde dehydrogenase (EC 1.2.1.11). Genes: NADFUDRAFT_82043 (A0A1E3PQ94)
  L-aspartate 4-semialdehyde + phosphate + NADP(+) = 4-phospho-L-aspartate + NADPH + H(+) [RHEA:24284]
Step 3 of 3: homoserine dehydrogenase (EC 1.1.1.3). Genes: NADFUDRAFT_45979 (A0A1E3PNM6)
  L-homoserine + NADP(+) = L-aspartate 4-semialdehyde + NADPH + H(+) [RHEA:15761]

Not placed at a step:
Other members. Genes: NADFUDRAFT_25071 (A0A1E3PHL9)
